Tetrahydrofolate interconversion in Spirosoma telluris

Class: One-carbon metabolism. Proteins placed by automatic annotation (unreviewed entries).

Member: glycine hydroxymethyltransferase (EC 2.1.2.1). Genes: glyA (HMF3257_21550, A0A327NLM9)
  (6R)-5,10-methylene-5,6,7,8-tetrahydrofolate + glycine + H2O = (6S)-5,6,7,8-tetrahydrofolate + L-serine [RHEA:15481]
Member: methylenetetrahydrofolate reductase (NADH) (EC 1.5.1.54); methylenetetrahydrofolate reductase [NAD(P)H] (EC 1.5.1.20). Genes: metF (HMF3257_36965, A0A327NZF8)
  (6S)-5-methyl-5,6,7,8-tetrahydrofolate + NAD(+) = (6R)-5,10-methylene-5,6,7,8-tetrahydrofolate + NADH + H(+) [RHEA:19821]
